Alanine and Aspartate Metabolism in Legionella fallonii LLAP 10
Subsystem of EMBL GEMs Legionella fallonii LLAP 10, a genome-scale metabolic model of Legionella fallonii LLAP 10. It holds 8 reactions and 8 genes.
The model file names no subsystems; reactions are grouped by the subsystem or pathway that their identifiers have in BiGG, VMH, KEGG or MetaCyc, so a group may be only a fragment of its pathway.

- L-Alanine <=> D-Alanine in the cytosol. Alanine racemase (EC 5.1.1.1), encoded by WP_045095969.1.
- 2-Oxoglutarate + L-Alanine <=> L-Glutamate + Pyruvate in the cytosol. L-alanine transaminase (EC 2.6.1.2), encoded by WP_045095431.1 or WP_045097382.1.
- 2-Oxoglutarate + L-Aspartate <=> L-Glutamate + Oxaloacetate in the cytosol. Aspartate transaminase (EC 2.6.1.1), encoded by WP_045094436.1.
- L-Asparagine + H2O => L-Aspartate + Ammonium in the periplasm. L-asparaginase (EC 3.5.1.38), encoded by WP_045097155.1.
- L-Asparagine + H2O => L-Aspartate + Ammonium in the cytosol. L-asparaginase (EC 3.5.1.38), encoded by WP_045094750.1 or WP_045097155.1.
- L-Aspartate + ATP + L-Glutamine + H2O => AMP + L-Asparagine + L-Glutamate + H+ + Diphosphate in the cytosol. Asparagine synthase (glutamine-hydrolysing) (EC 6.3.5.4), encoded by WP_045094956.1.
- L-Aspartate + ATP + Ammonium => AMP + L-Asparagine + H+ + Diphosphate in the cytosol. Asparagine synthetase (EC 6.3.1.1), encoded by WP_045094750.1.
- L-Aspartate + H2O + O2 => Hydrogen peroxide + Ammonium + Oxaloacetate in the cytosol. L-aspartate oxidase (EC 1.4.3.2), encoded by WP_045094979.1.

Genes: WP_045095969.1, WP_045095431.1, WP_045097382.1, WP_045094750.1, WP_045097155.1, WP_045094956.1, WP_045094979.1, WP_045094436.1